Clusters of the STRING functional association network
Organism: Citrus sinensis
Each line gives the genes, then the name.

A0A067E364, A0A067GFH8, A0A067GXQ3, A0A067H2U1, A0A067H8Q1 -> Mixed, incl. Exocyst complex component Sec3, and Exocyst complex component Sec8/EXOC4
A0A067ESL5, A0A067F028, A0A067F4P5, A0A067GE14, A0A067GJJ4 -> ArfGAP ACAP1/2/3-like, and Auxin canalisation
A0A067D568, A0A067DJ86, A0A067DJK3, A0A067DS13, A0A067DS86, A0A067DUU7, A0A067DY17, A0A067DY45, A0A067DYH0, A0A067DYY3, A0A067DZF3, A0A067E0L2, A0A067E5A7, A0A067E665, A0A067E678, A0A067EB58, A0A067EGF9, A0A067EKL7, A0A067EPS3, A0A067F1B5, A0A067F1Z3, A0A067F247, A0A067F2U9, A0A067F339, A0A067F7H1, A0A067F874, A0A067FCG3, A0A067FE05, A0A067FE53, A0A067FIC8, A0A067FLZ2, A0A067FPH8, A0A067FWN9, A0A067FY71, A0A067FYP0, A0A067FZC1, A0A067FZQ2, A0A067FZY3, A0A067G0D8, A0A067G1C7, A0A067G1J8, A0A067G8H3, A0A067G9E4, A0A067GCY6, A0A067GKL6, A0A067GLJ2, A0A067GPQ1, A0A067GRL0, A0A067GW53, A0A067GWQ1, A0A067GXB5, A0A067GY22, A0A067H0R9, A0A067H1R8, A0A067H2K1, A0A067H316, A0A067H488, A0A067H4Q0, A0A067HBT2 -> Clathrin coat, and Clathrin coat assembly
A0A067DJ86, A0A067DJK3, A0A067DS13, A0A067DS86, A0A067DUU7, A0A067DY17, A0A067DY45, A0A067DYY3, A0A067DZF3, A0A067E5A7, A0A067E678, A0A067EB58, A0A067EKL7, A0A067EPS3, A0A067F1B5, A0A067F1Z3, A0A067F247, A0A067F2U9, A0A067F339, A0A067F7H1, A0A067F874, A0A067FCG3, A0A067FE05, A0A067FE53, A0A067FLZ2, A0A067FPH8, A0A067FWN9, A0A067FY71, A0A067FYP0, A0A067FZC1, A0A067FZQ2, A0A067FZY3, A0A067G0D8, A0A067G1C7, A0A067G1J8, A0A067G8H3, A0A067G9E4, A0A067GKL6, A0A067GLJ2, A0A067GPQ1, A0A067GRL0, A0A067GWQ1, A0A067GXB5, A0A067GY22, A0A067H0R9, A0A067H1R8, A0A067H2K1, A0A067H316, A0A067H488, A0A067H4Q0, A0A067HBT2 -> Clathrin coat, and ANTH domain superfamily
A0A067DJ86, A0A067DS13, A0A067DS86, A0A067DUU7, A0A067DY17, A0A067DY45, A0A067DYY3, A0A067DZF3, A0A067E5A7, A0A067E678, A0A067EB58, A0A067EKL7, A0A067EPS3, A0A067F1B5, A0A067F1Z3, A0A067F247, A0A067F2U9, A0A067F339, A0A067F7H1, A0A067FCG3, A0A067FE05, A0A067FE53, A0A067FLZ2, A0A067FPH8, A0A067FWN9, A0A067FY71, A0A067FZC1, A0A067FZQ2, A0A067FZY3, A0A067G0D8, A0A067G1C7, A0A067G8H3, A0A067G9E4, A0A067GKL6, A0A067GLJ2, A0A067GPQ1, A0A067GRL0, A0A067GWQ1, A0A067GXB5, A0A067H0R9, A0A067H1R8, A0A067H2K1, A0A067H316, A0A067H488, A0A067H4Q0, A0A067HBT2 -> Clathrin coat, and Glucosylceramidase activity
A0A067DJ86, A0A067DS13, A0A067DUU7, A0A067DY17, A0A067DZF3, A0A067E5A7, A0A067E678, A0A067EB58, A0A067EKL7, A0A067EPS3, A0A067F1B5, A0A067F1Z3, A0A067F247, A0A067F2U9, A0A067F7H1, A0A067FCG3, A0A067FE05, A0A067FE53, A0A067FLZ2, A0A067FPH8, A0A067FWN9, A0A067FY71, A0A067FZC1, A0A067FZQ2, A0A067G0D8, A0A067G1C7, A0A067G8H3, A0A067G9E4, A0A067GLJ2, A0A067GPQ1, A0A067GRL0, A0A067GWQ1, A0A067GXB5, A0A067H0R9, A0A067H1R8, A0A067H2K1, A0A067H316, A0A067H488, A0A067H4Q0, A0A067HBT2 -> Clathrin coat, and Glucosylceramidase activity
A0A067DUU7, A0A067EPS3, A0A067F1B5, A0A067FCG3, A0A067FLZ2, A0A067FPH8, A0A067FY71, A0A067G0D8, A0A067G1C7, A0A067G8H3, A0A067GPQ1, A0A067GRL0, A0A067GWQ1, A0A067H0R9, A0A067H316, A0A067H488, A0A067H4Q0, A0A067HBT2 -> AP-type membrane coat adaptor complex, and Glucosylceramidase activity
A0A067EPS3, A0A067FLZ2, A0A067FY71, A0A067G0D8, A0A067G1C7, A0A067G8H3, A0A067GWQ1, A0A067H0R9, A0A067H488, A0A067H4Q0 -> Lysosome Vesicle Biogenesis
A0A067FLZ2, A0A067G0D8, A0A067GWQ1, A0A067H488, A0A067H4Q0 -> AP-1 adaptor complex, and Clathrin heavy chain repeat homology
A0A067DJ86, A0A067DS13, A0A067DY17, A0A067E5A7, A0A067E678, A0A067EB58, A0A067F247, A0A067F2U9, A0A067F7H1, A0A067FE05, A0A067FZC1, A0A067G9E4, A0A067GLJ2, A0A067GXB5, A0A067H1R8, A0A067H2K1 -> Clathrin coat, and Eps15 homology domain
A0A067DS13, A0A067DY17, A0A067EB58, A0A067F2U9, A0A067F7H1, A0A067FE05, A0A067FZC1, A0A067G9E4, A0A067GLJ2, A0A067H1R8, A0A067H2K1 -> Mixed, incl. LDL clearance, and NECAP, PHear domain
A0A067DS13, A0A067EB58, A0A067G9E4, A0A067GLJ2, A0A067H1R8 -> LDL clearance, and AP complex subunit beta
A0A067DYH0, A0A067E665, A0A067EGF9, A0A067FIC8, A0A067GCY6, A0A067GW53 -> ADP-ribosylation factor GTPase-activating protein AGD14-like, and Longin domain
A0A067DWV0, A0A067E1L8, A0A067E2B8, A0A067EC59, A0A067ECI4, A0A067EFU1, A0A067F8B8, A0A067FEX3, A0A067FFA4, A0A067FIH5, A0A067FJU1, A0A067FLN1, A0A067FVB7, A0A067FVE3, A0A067G448, A0A067G6Y0, A0A067GGF8, A0A067GH20, A0A067GJN8, A0A067GL85, A0A067GLB1, A0A067H575, A0A067HB56 -> Retromer complex, and Xyloglucan endotransglucosylase/hydrolase
A0A067DWV0, A0A067E1L8, A0A067EC59, A0A067ECI4, A0A067F8B8, A0A067FFA4, A0A067FIH5, A0A067FJU1, A0A067FLN1, A0A067FVE3, A0A067G448, A0A067G6Y0, A0A067GJN8, A0A067GL85, A0A067H575, A0A067HB56 -> Retromer complex, and Photosynthesis system II assembly factor YCF48
A0A067EC59, A0A067ECI4, A0A067F8B8, A0A067FFA4, A0A067FLN1, A0A067FVE3, A0A067G448, A0A067G6Y0, A0A067GL85, A0A067H575, A0A067HB56 -> Retromer complex, and Photosynthesis system II assembly factor YCF48
A0A067F8B8, A0A067G6Y0, A0A067GL85, A0A067H575, A0A067HB56 -> Retromer complex
A0A067D014, A0A067D8K8, A0A067DI49, A0A067DKP5, A0A067DVD1, A0A067EGS4 -> Dynamin central region, and Dynamin GTPase effector domain
A0A067DDW6, A0A067DYS6, A0A067F487, A0A067FIY5, A0A067FVB8 -> Mitochondrial fission, and Pentapeptide repeat
A0A067D8W9, A0A067DQG4, A0A067EQ57, A0A067F256, A0A067G2G8, A0A067G643 -> Ysc84 actin-binding domain, and Transcription factor regulating root and shoot growth via Pin3
A0A067CZ75, A0A067D3N8, A0A067D6G6, A0A067D7A5, A0A067DFD6, A0A067DHJ9, A0A067DQC7, A0A067DTH4, A0A067DWY1, A0A067E7I9, A0A067EB99, A0A067EBA0, A0A067EHY9, A0A067EIW0, A0A067EJ36, A0A067ETG9, A0A067EUS5, A0A067F1L2, A0A067FF27, A0A067FFF8, A0A067FIT9, A0A067FJ88, A0A067FK40, A0A067FZE9, A0A067G142, A0A067G161, A0A067G1Y6, A0A067G7K2, A0A067GJB6, A0A067GVD8, A0A067GWW7, A0A067GZJ9 -> mRNA decay by 3 to 5 exoribonuclease, and rRNA-processing arch domain
A0A067D0G4, A0A067D846, A0A067DG66, A0A067DSM9, A0A067DSS4, A0A067E169, A0A067E187, A0A067E2T0, A0A067E691, A0A067E750, A0A067EM78, A0A067ERY9, A0A067ESD6, A0A067EU40, A0A067F398, A0A067F3N3, A0A067F905, A0A067F9W2, A0A067FA27, A0A067FAX6, A0A067FEH3, A0A067FGB4, A0A067FIS3, A0A067FK47, A0A067FKU7, A0A067FTH3, A0A067FVM7, A0A067FVN2, A0A067G2B9, A0A067GBT6, A0A067GC64, A0A067GDS1, A0A067GER6, A0A067GGN8, A0A067GIJ4, A0A067GJE7, A0A067GNA7, A0A067H0C3, A0A067H0M5, A0A067H0V5, A0A067HB29, A0A067HEN0 -> Mixed, incl. Structural constituent of cytoskeleton, and 14-3-3 protein, conserved site
A0A067D0G4, A0A067D846, A0A067DSM9, A0A067DSS4, A0A067E169, A0A067E691, A0A067ERY9, A0A067F398, A0A067F3N3, A0A067F905, A0A067FEH3, A0A067FGB4, A0A067FK47, A0A067FKU7, A0A067FVM7, A0A067FVN2, A0A067GBT6, A0A067GGN8, A0A067GJE7, A0A067GNA7, A0A067H0V5, A0A067HEN0 -> Cilium Assembly, and Centriole
A0A067D0G4, A0A067DSM9, A0A067E691, A0A067ERY9, A0A067F398, A0A067F3N3, A0A067FGB4, A0A067FVN2, A0A067GBT6, A0A067GGN8, A0A067GNA7, A0A067H0V5 -> Mixed, incl. Microtubule plus-end binding, and Structural constituent of cytoskeleton
A0A067D0G4, A0A067ERY9, A0A067GBT6, A0A067GNA7, A0A067H0V5 -> Microtubule plus-end binding, and Tubulin, C-terminal
A0A067D846, A0A067DSS4, A0A067E169, A0A067F905, A0A067FEH3, A0A067FK47, A0A067FKU7, A0A067FVM7, A0A067GJE7, A0A067HEN0 -> Mixed, incl. Centriole, and Tubulin/FtsZ family, GTPase domain
A0A067CZ75, A0A067D6G6, A0A067DQC7, A0A067DTH4, A0A067DWY1, A0A067E7I9, A0A067EB99, A0A067EBA0, A0A067EHY9, A0A067EIW0, A0A067EJ36, A0A067ETG9, A0A067F1L2, A0A067FF27, A0A067FFF8, A0A067FIT9, A0A067FJ88, A0A067FK40, A0A067FZE9, A0A067G142, A0A067G161, A0A067G1Y6, A0A067G7K2, A0A067GJB6, A0A067GVD8, A0A067GWW7, A0A067GZJ9 -> Exosome (RNase complex), and rRNA-processing arch domain
A0A067E169, A0A067FEH3, A0A067FK47, A0A067FKU7, A0A067FVM7 -> Tubulin/FtsZ family, GTPase domain, and Centriole
A0A067DG66, A0A067E187, A0A067E2T0, A0A067E750, A0A067EM78, A0A067ESD6, A0A067EU40, A0A067F9W2, A0A067FA27, A0A067FAX6, A0A067FIS3, A0A067FTH3, A0A067G2B9, A0A067GC64, A0A067GDS1, A0A067GER6, A0A067GIJ4, A0A067H0C3, A0A067H0M5, A0A067HB29 -> Tubulin, conserved site, and 14-3-3 protein, conserved site
A0A067E187, A0A067E2T0, A0A067EM78, A0A067ESD6, A0A067EU40, A0A067F9W2, A0A067FAX6, A0A067FIS3, A0A067FTH3, A0A067G2B9, A0A067GC64, A0A067GIJ4, A0A067H0C3 -> Tubulin, conserved site, and 14-3-3 protein, conserved site
A0A067E2T0, A0A067ESD6, A0A067FAX6, A0A067FTH3, A0A067G2B9, A0A067GIJ4, A0A067H0C3 -> Tubulin, C-terminal, and 14-3-3 homologues
A0A067CZ75, A0A067D6G6, A0A067DQC7, A0A067DTH4, A0A067E7I9, A0A067EB99, A0A067EBA0, A0A067EHY9, A0A067ETG9, A0A067F1L2, A0A067FF27, A0A067FFF8, A0A067FIT9, A0A067FJ88, A0A067FZE9, A0A067G142, A0A067G161, A0A067G1Y6, A0A067G7K2, A0A067GJB6, A0A067GWW7, A0A067GZJ9 -> Nuclear exosome (RNase complex), and This domain is the catalytic domain of ribonuclease II.PUBMED:16806266
A0A067DD81, A0A067DNH4, A0A067DS64, A0A067E0X3, A0A067EFP1, A0A067ENZ8, A0A067ES42, A0A067F6S7, A0A067FB59, A0A067FDN3, A0A067FMA3, A0A067FR84, A0A067FU30, A0A067FWH6, A0A067FXM4, A0A067G3P7, A0A067G9X1, A0A067GF45, A0A067GFT1, A0A067GG75, A0A067GRI8, A0A067H3H7 -> Mixed, incl. Dynein complex, and Ferredoxin [2Fe-2S], plant
A0A067DD81, A0A067DNH4, A0A067DS64, A0A067E0X3, A0A067EFP1, A0A067ENZ8, A0A067ES42, A0A067FB59, A0A067FDN3, A0A067FR84, A0A067FU30, A0A067FWH6, A0A067FXM4, A0A067G3P7, A0A067GF45 -> Dynein light chain, type 1/2, and Ferredoxin [2Fe-2S], plant
A0A067DNH4, A0A067DS64, A0A067E0X3, A0A067ENZ8, A0A067ES42, A0A067FB59, A0A067FDN3, A0A067FWH6, A0A067G3P7, A0A067GF45 -> Dynein
A0A067DS64, A0A067E0X3, A0A067FDN3, A0A067FWH6, A0A067G3P7 -> Dynein
A0A067CZ75, A0A067D6G6, A0A067DQC7, A0A067EBA0, A0A067EHY9, A0A067ETG9, A0A067F1L2, A0A067FF27, A0A067FFF8, A0A067FJ88, A0A067FZE9, A0A067G142, A0A067G1Y6, A0A067G7K2, A0A067GJB6, A0A067GWW7 -> Nuclear exosome (RNase complex)
A0A067DNH4, A0A067ENZ8, A0A067ES42, A0A067FB59, A0A067GF45 -> Dynein
A0A067D6G6, A0A067DQC7, A0A067EBA0, A0A067EHY9, A0A067ETG9, A0A067F1L2, A0A067FF27, A0A067FJ88, A0A067G1Y6, A0A067GJB6 -> tRNA surveillance, and Exoribonuclease, PH domain 2 superfamily
A0A067DP41, A0A067ECJ0, A0A067EDD7, A0A067FF45, A0A067FH14, A0A067FSA9 -> Associate of Myc 1, and EF-hand, calcium binding motif
